A KEGG organism pathway
Organism: Xanthomonas sacchari (Prokaryotes > Bacteria > other Gammaproteobacteria > Xanthomonas)
Projected from a reference pathway through KEGG orthologs, so not all of it need apply to this organism.

Genes
- SB85_15350: D-alanyl-D-alanine dipeptidase [K08641; EC 3.4.13.22]
- SB85_09035: D-alanine--D-alanine ligase [K01921; EC 6.3.2.4]
- alr (SB85_10225): alanine racemase [K01775; EC 5.1.1.1]
- SB85_09060: UDP-N-acetylmuramoylalanyl-D-glutamyl-2,6-diaminopimelate--D-alanyl-D-alanine ligase [K01929; EC 6.3.2.10]
- SB85_09055: phospho-N-acetylmuramoyl-pentapeptide-transferase [K01000; EC 2.7.8.13]
- SB85_09045: UDP-diphospho-muramoylpentapeptide beta-N-acetylglucosaminyltransferase [K02563; EC 2.4.1.227]
- SB85_07060: peptidase [K07260; EC 3.4.17.14]

The pathway described above: Vancomycin resistance - Xanthomonas sacchari
KEGG pathway xsa01502
Class: Human Diseases > Drug resistance: antimicrobial
